Solute transport > carrier-mediated transport > CDF superfamily > CDF family > iron/zinc cation transporter (Fe/Zn-CDF)
Physcomitrium patens, MapMan bin assignment (PLAZA 5.0)

Identifier: 24.2.9.2.1
Parent bin: Solute transport > carrier-mediated transport > CDF superfamily > CDF family

Genes assigned to this bin (2):
- Pp3c10_1060
- LOC112291615 (metal tolerance protein 2)
